AGORA2 Brevundimonas diminuta 470 4: Vitamin B12 metabolism
Organism: Brevundimonas diminuta 470 4
13 reactions and 6 genes.

1. Cobinamide adenyltransferase (CBIAT), EC 2.5.1.17
   ATP + Cobinamide + proton ⇌ Adenosyl cobinamide + triphosphate(5-)  (cytosol)
   Genes: g.29103.CDS.1398

2. Adenosyl cobinamide kinase (ADOCBIK), EC 2.7.1.156
   Adenosyl cobinamide + ATP → Adenosyl cobinamide phosphate + ADP + proton  (cytosol)

3. Adenosyl cobinamide phosphate guanyltransferase (ACBIPGT), EC 2.7.1.156
   Adenosyl cobinamide phosphate + GTP + proton → Adenosine-GDP-cobinamide + Diphosphate  (cytosol)

4. Adenosylcobalamin 5-phosphate synthase (ADOCBLS), EC 3.1.3.73
   Adenosine-GDP-cobinamide + N1-(alpha-D-ribosyl)-5,6-dimethylbenzimidazole → Adenosylcobalamin + GMP + proton  (cytosol)

5. cobaltochelatase (COCHL), EC 6.6.1.2
   ATP + Co2+ + Water + Hydrogenobyrinate a,c diamide → ADP + Cob(II)yrinate a,c diamide + 3 proton + hydrogenphosphate  (cytosol)
   Genes: 1035191.3.1154_44.peg or 1035191.3.1854_45.peg

6. cob(II)yrinic acid a,c-diamide reductase (CYRDAR), EC 1.16.8.1
   2 Cob(II)yrinate a,c diamide + Nicotinamide adenine dinucleotide - reduced → 2 Cob(I)yrinate a,c diamide + proton + Nicotinamide adenine dinucleotide  (cytosol)
   Genes: 1035191.3.peg.1660

7. cob(I)yrinic acid a,c-diamide adenosyltransferase (CYRDAAT), EC 2.5.1.17
   ATP + Cob(I)yrinate a,c diamide + proton → Adenosyl cobyrinate diamide + triphosphate(5-)  (cytosol)
   Genes: 1035191.3.1660_31.peg

8. precorrin-8X methylmutase (CPC8MM), EC 5.4.1.2
   cobalt-precorrin 8 ⇌ Cobyrinate  (cytosol)
   Genes: 1035191.3.571_25.peg

9. precorrin-8X methylmutase (PC8XM), EC 5.4.1.2
   proton + Precorrin 8 → Hydrogenobyrinate  (cytosol)
   Genes: 1035191.3.571_25.peg

10. alpha-ribazole 5-phosphate phosphatase (RZ5PP), EC 3.1.3.-
   N1-(5-Phospho-alpha-D-ribosyl)-5,6-dimethylbenzimidazole + Water → hydrogenphosphate + N1-(alpha-D-ribosyl)-5,6-dimethylbenzimidazole  (cytosol)

11. uroporphyrinogen methyltransferase (UPP3MT), EC 2.1.1.107
   2 S-Adenosyl-L-methionine + Uroporphyrinogen III → 2 S-Adenosyl-L-homocysteine + dihydrosirohydrochlorin + proton  (cytosol)

12. sirohydrochlorin dehydrogenase (NAD) (SHCHD2), EC 1.3.1.76, 2.1.1.107
   dihydrosirohydrochlorin + Nicotinamide adenine dinucleotide → proton + Nicotinamide adenine dinucleotide - reduced + sirohydrochlorin  (cytosol)

13. sirohydrochlorin ferrochelatase (SHCHF), EC 2.1.1.107, 1.3.1.76, 4.99.1.4
   Fe2+ + sirohydrochlorin → 3 proton + Siroheme  (cytosol)